Pyridoxal 5'-phosphate biosynthesis in Klenkia brasiliensis

Class: Cofactor biosynthesis. Proteins placed by automatic annotation (unreviewed entries).

Member: pyridoxal 5'-phosphate synthase (glutamine hydrolyzing) (EC 4.3.3.6). Genes: pdxS (SAMN05660324_3083, A0A1G7VJ34)
  aldehydo-D-ribose 5-phosphate + D-glyceraldehyde 3-phosphate + L-glutamine = pyridoxal 5'-phosphate + L-glutamate + phosphate + 3 H2O + H(+) [RHEA:31507]
Member: pyridoxal 5'-phosphate synthase (glutamine hydrolyzing) (EC 4.3.3.6); glutaminase (EC 3.5.1.2). Genes: pdxT (SAMN05660324_3084, A0A1G7VIG8)
  aldehydo-D-ribose 5-phosphate + D-glyceraldehyde 3-phosphate + L-glutamine = pyridoxal 5'-phosphate + L-glutamate + phosphate + 3 H2O + H(+) [RHEA:31507]
  L-glutamine + H2O = L-glutamate + NH4(+) [RHEA:15889]
